Isoprenoid biosynthesis in Paraburkholderia xenovorans LB400

Genome GCF_000013645.1 (Betaproteobacteria); 12 of 18 orthologous groups present.

- GlpA, Glycerol-3-phosphate dehydrogenase (COG0578; EC 1.1.5.3): BXE_RS18700 (WP_011489784.1, 509 aa)
  a quinone + sn-glycerol 3-phosphate = dihydroxyacetone phosphate + a quinol
- GpsA, Glycerol-3-phosphate dehydrogenase (COG0240; EC 1.1.1.94): BXE_RS01415 (WP_038457032.1, 332 aa)
  (1) sn-glycerol 3-phosphate + NAD(+) = dihydroxyacetone phosphate + NADH + H(+). (2) sn-glycerol 3-phosphate + NADP(+) = dihydroxyacetone phosphate + NADPH + H(+)
- DAK1, Dihydroxyacetone kinase (COG2376; EC 2.7.1.29;EC 2.7.1.121): BXE_RS24410 (WP_011490802.1, 567 aa)
  dihydroxyacetone + ATP = dihydroxyacetone phosphate + ADP + H(+); dihydroxyacetone + phosphoenolpyruvate = dihydroxyacetone phosphate + pyruvate
- Idi, Isopentenyldiphosphate isomerase (COG1443; EC 5.3.3.2): BXE_RS01750 (WP_011486716.1, 282 aa)
  isopentenyl diphosphate = dimethylallyl diphosphate
- LldD, Isopentenyl-diphosphate delta-isomerase (COG1304; EC 5.3.3.2): BXE_RS05275 (WP_011487355.1, 406 aa), BXE_RS09995 (WP_011488185.1, 396 aa), BXE_RS36130 (WP_011493070.1, 394 aa), BXE_RS37850 (WP_148223139.1, 415 aa)
  isopentenyl diphosphate = dimethylallyl diphosphate
- Dxr, 1-deoxy-D-xylulose 5-phosphate reductoisomerase (COG0743; EC 1.1.1.267): BXE_RS13540 (WP_011488862.1, 401 aa)
  2-C-methyl-D-erythritol 4-phosphate + NADP(+) = 1-deoxy-D-xylulose 5-phosphate + NADPH + H(+)
- IspA, Geranylgeranyl pyrophosphate synthase (COG0142; EC 2.5.1.10): BXE_RS19325 (WP_011489900.1, 330 aa), BXE_RS23060 (WP_011490543.1, 293 aa)
  isopentenyl diphosphate + (2E)-geranyl diphosphate = (2E,6E)-farnesyl diphosphate + diphosphate
- IspD, 2-C-methyl-D-erythritol 4-phosphate cytidylyltransferase (COG1211; EC 2.7.7.60): BXE_RS10535 (WP_011488289.1, 237 aa)
  2-C-methyl-D-erythritol 4-phosphate + CTP + H(+) = 4-CDP-2-C-methyl-D-erythritol + diphosphate
- IspE, 4-diphosphocytidyl-2-C-methyl-D-erythritol 2-phosphate synthase (COG1947; EC 2.7.1.148): BXE_RS01655 (WP_011486699.1, 293 aa)
  4-CDP-2-C-methyl-D-erythritol + ATP = 4-CDP-2-C-methyl-D-erythritol 2-phosphate + ADP + H(+)
- IspF, 2-C-methyl-D-erythritol 2,4-cyclodiphosphate synthase (COG0245; EC 4.6.1.12): BXE_RS10540 (WP_011488290.1, 159 aa)
  4-CDP-2-C-methyl-D-erythritol 2-phosphate = 2-C-methyl-D-erythritol 2,4-cyclic diphosphate + CMP
- IspG, 4-hydroxy-3-methylbut-2-enyl diphosphate synthase IspG/GcpE (COG0821; EC 1.17.7.1;EC 1.17.7.3): BXE_RS14025 (WP_038457704.1, 438 aa)
  (2E)-4-hydroxy-3-methylbut-2-enyl diphosphate + 2 oxidized [2Fe-2S]-[ferredoxin] + H2O = 2-C-methyl-D-erythritol 2,4-cyclic diphosphate + 2 reduced [2Fe-2S]-[ferredoxin] + H(+); (2E)-4-hydroxy-3-methylbut-2-enyl diphosphate + oxidized [flavodoxin] + H2O + 2 H(+) = 2-C-methyl-D-erythritol 2,4-cyclic diphosphate + reduced [flavodoxin]
- IspH, 4-Hydroxy-3-methylbut-2-enyl diphosphate reductase IspH (COG0761; EC 1.17.7.4): BXE_RS17800 (WP_011489620.1, 319 aa), BXE_RS36650 (WP_007178621.1, 314 aa)
  (1) isopentenyl diphosphate + 2 oxidized [2Fe-2S]-[ferredoxin] + H2O = (2E)-4-hydroxy-3-methylbut-2-enyl diphosphate + 2 reduced [2Fe-2S]-[ferredoxin] + 2 H(+). (2) dimethylallyl diphosphate + 2 oxidized [2Fe-2S]-[ferredoxin] + H2O = (2E)-4-hydroxy-3-methylbut-2-enyl diphosphate + 2 reduced [2Fe-2S]-[ferredoxin] + 2 H(+)
Not found in this genome: GldA (COG0371), PksG (COG3425), HMG1 (COG1257), ERG12 (COG1577), ERG8 (COG3890), MVD1 (COG3407)
